Organism: Fluviibacter phosphoraccumulans ICHIAU1, genome GCF_009938305.1 (Betaproteobacteria); 3 of 4 orthologous groups of one pathway present.

- SerC, Phosphoserine aminotransferase (COG1932; EC 2.6.1.52): ICHIAU1_RS11530 (WP_162049370.1, 366 aa)
- SerB, Phosphoserine phosphatase (COG0560; EC 3.1.3.3): ICHIAU1_RS02960 (WP_162048778.1, 202 aa), ICHIAU1_RS09050 (WP_162049799.1, 281 aa), ICHIAU1_RS10750 (WP_162049493.1, 239 aa)
- GlyA, Glycine/serine hydroxymethyltransferase (COG0112; EC 2.1.2.1): ICHIAU1_RS04615 (WP_162050598.1, 416 aa)
Not found in this genome: SerA (COG0111)

Pathway or system: Serine biosynthesis.
